Ethanolamine degradation in Halorubrum vacuolatum

Class: Amine and polyamine degradation. Proteins placed by automatic annotation (unreviewed entries).

Member: ethanolamine ammonia-lyase (EC 4.3.1.7). Genes: eutC (SAMN06264855_11046, A0A238WU17), eutB (SAMN06264855_11045, A0A238WV10)
  ethanolamine = acetaldehyde + NH4(+) [RHEA:15313]
